Clusters of the STRING functional association network
Organism: Paraliobacillus ryukyuensis

Mostly uncharacterized, incl. Sporulation: DES48_102315; DES48_10548; DES48_101327; DES48_101263; DES48_10113; DES48_101158
Mixed, incl. Calycin, and Domain of unknown function DUF5668: DES48_102280; DES48_1049; DES48_104145; DES48_104151; DES48_10117
Mixed, incl. Coat F domain, and Virion: DES48_10684; DES48_10685; DES48_101662; DES48_101661; DES48_1016
Mixed, incl. SANT/Myb domain, and Cell Wall Hydrolase: DES48_102268; DES48_106103; DES48_106107; DES48_105178; DES48_101650; DES48_101465; DES48_101253; DES48_101252; DES48_10445; sspI; DES48_104157; DES48_10130; DES48_101151; DES48_101152; DES48_101156; DES48_11180; DES48_11431; DES48_1123; DES48_10325
Mixed, incl. SANT/Myb domain, and Spore wall: DES48_102268; DES48_106103; DES48_106107; DES48_105178; DES48_101650; DES48_101465; sspI; DES48_104157; DES48_10130; DES48_11431; DES48_1123; DES48_10325
Mixed, incl. ATPase binding, and SANT/Myb domain: DES48_102268; DES48_101650; DES48_101465; sspI; DES48_104157; DES48_11431; DES48_10325
tRNA aminoacylation: serS; ychF; argS; leuS; ileS; proS; trmB; tyrS; DES48_104110; pheS; pheT; valS; metG; pth; lysS; gltX
Mixed, incl. Sporulation lipoprotein YhcN/YlaJ, and Polymerase/histidinol phosphatase-like: DES48_1101; GCA_900168775_01420; DES48_101671; DES48_101211; DES48_1121; DES48_103143
Mixed, incl. Spore germination, and Deglycase PfpI: DES48_103301; DES48_103300; DES48_103299; DES48_103298; DES48_103297; DES48_105152; DES48_105151; DES48_105150; DES48_105149; DES48_105148; DES48_105147; DES48_10590
Cation efflux family, and Spore germination: DES48_105152; DES48_105151; DES48_105150; DES48_105149; DES48_105148; DES48_105147
Deglycase PfpI, and Spore germination: DES48_103301; DES48_103300; DES48_103299; DES48_103298; DES48_103297; DES48_10590
Aminoacyl-tRNA synthetase: argS; leuS; ileS; proS; tyrS; pheS; pheT; valS; metG; lysS; gltX
Mixed, incl. Cation efflux family, and Tetracycline resistance protein TetA/multidrug resistance protein MdtG: DES48_106135; DES48_105132; DES48_105131; DES48_105130; DES48_105127; DES48_105126
Protein of unknown function DUF421, and Arsenite transport: DES48_103160; DES48_103159; DES48_10517; DES48_10114; DES48_10115; DES48_10886
Aminoacyl-tRNA synthetase, class Ia, anticodon-binding, and Anticodon binding domain: argS; leuS; ileS; proS; metG; gltX
Mixed, incl. ABC transporter, lipoprotein release, LolD-like, and Ami_3: DES48_102317; DES48_102318; DES48_102319; GCA_900168775_00591; DES48_1125; DES48_1126; DES48_1127; DES48_1128; GCA_900168775_03018; GCA_900168775_03019
Mixed, incl. ABC transporter, lipoprotein release, LolD-like, and ABC3 transporter permease protein domain: DES48_1126; DES48_1127; DES48_1128; GCA_900168775_03018; GCA_900168775_03019
Mixed, incl. Ami_3, and Peptidase M23: DES48_102317; DES48_102318; DES48_102319; GCA_900168775_00591; DES48_1125
Mixed, incl. Manganese containing catalase, and Virion: DES48_10759; DES48_101370; DES48_101369; DES48_101342; mecA-2; DES48_101247; DES48_101246; DES48_101245; GCA_900168775_02055; DES48_101244; DES48_104158; GCA_900168775_02667
Manganese containing catalase, and Spore coat protein S-like: DES48_101246; DES48_101245; GCA_900168775_02055; DES48_101244; DES48_104158
Manganese containing catalase, and Alcohol dehydrogenase, zinc-type, conserved site: DES48_10759; DES48_101370; DES48_101369; DES48_101342; GCA_900168775_02667
Mixed, incl. Protein of unknown function DUF881, and rRNA processing: DES48_101636; DES48_101634; DES48_101633; DES48_101632; GCA_900168775_01485; GCA_900168775_01486; DES48_11444; DES48_11443; rnmV; rsmA; DES48_11440; DES48_11439; DES48_11438; spoVG
Mixed, incl. G5 domain, and Ribonuclease M5 activity: DES48_11444; DES48_11443; rnmV; rsmA; DES48_11440
Protein of unknown function DUF881, and Transposition: DES48_101636; DES48_101634; DES48_101633; DES48_101632; GCA_900168775_01485; GCA_900168775_01486
Signal transduction, and EAL domain: DES48_103275; DES48_1136; DES48_11312; DES48_11313; DES48_10243; DES48_10248; DES48_10282; DES48_10284; DES48_102366; DES48_102470; DES48_10668; DES48_10669; DES48_10670; DES48_10671; DES48_106102; DES48_106119; DES48_10791; DES48_10767; DES48_105185; DES48_10563; DES48_10515; DES48_10512; DES48_1054; DES48_11099; DES48_11086; cheB; DES48_101523; DES48_101522; DES48_101443; DES48_101379; DES48_101347; DES48_101346; DES48_101271; DES48_101235; DES48_101234; DES48_10417; DES48_10439; DES48_10478; DES48_10479; DES48_104108; DES48_104111; DES48_104130; GCA_900168775_02318; DES48_104140; DES48_101194; DES48_11170; DES48_11160; DES48_11159; DES48_11155; DES48_11115; DES48_10816; DES48_10858; DES48_108106; DES48_11260; DES48_10346; DES48_10347; DES48_10961
Mixed, incl. Nucleotide cyclase, and Signal transduction histidine kinase, dimerisation/phosphoacceptor domain: DES48_103275; DES48_11312; DES48_11313; DES48_10248; DES48_10284; DES48_102366; DES48_102470; DES48_106102; DES48_105185; DES48_10563; DES48_10512; DES48_1054; DES48_11099; DES48_11086; DES48_101443; DES48_101379; DES48_101347; DES48_101346; DES48_101235; DES48_101234; DES48_10439; DES48_10478; DES48_10479; DES48_104111; DES48_104130; GCA_900168775_02318; DES48_11155; DES48_10858; DES48_10346; DES48_10347
Nucleotide cyclase, and HD-GYP domain: DES48_103275; DES48_10248; DES48_10284; DES48_102366; DES48_102470; DES48_106102; DES48_105185; DES48_10563; DES48_10512; DES48_1054; DES48_11099; DES48_11086; DES48_101379; DES48_10439; DES48_104111; DES48_11155; DES48_10858
Nucleotide cyclase, and EAL domain: DES48_10248; DES48_10284; DES48_102366; DES48_102470; DES48_105185; DES48_10563; DES48_10512; DES48_11086; DES48_101379; DES48_10439; DES48_104111; DES48_11155
Motif C-terminal to PAS motifs (likely to contribute to PAS structural domain), and Diguanylate cyclase, GGDEF domain: DES48_10284; DES48_10563; DES48_11086; DES48_101379; DES48_11155
Signal transduction histidine kinase, dimerisation/phosphoacceptor domain, and OmpR/PhoB-type DNA-binding domain: DES48_11312; DES48_11313; DES48_101443; DES48_101347; DES48_101346; DES48_101235; DES48_101234; DES48_10478; DES48_10479; DES48_10346; DES48_10347
OmpR/PhoB-type DNA-binding domain, and Signal transduction histidine kinase, dimerisation/phosphoacceptor domain: DES48_101347; DES48_101346; DES48_10478; DES48_10479; DES48_10346; DES48_10347
Transducer, and CheW-like domain: DES48_1136; DES48_10243; DES48_10282; DES48_10668; DES48_10669; DES48_10670; DES48_10671; DES48_106119; DES48_10791; DES48_10767; DES48_10515; cheB; DES48_101523; DES48_101522; DES48_101271; DES48_10417; DES48_104108; DES48_104140; DES48_101194; DES48_11170; DES48_11160; DES48_11159; DES48_11115; DES48_10816; DES48_108106; DES48_11260; DES48_10961
Transducer, and CheW-like domain: DES48_1136; DES48_10282; DES48_10669; DES48_106119; DES48_10791; DES48_10515; cheB; DES48_101523; DES48_101522; DES48_101271; DES48_10417; DES48_104108; DES48_104140; DES48_11170; DES48_11160; DES48_11159; DES48_10816; DES48_108106; DES48_11260; DES48_10961
Transducer, and CheW-like domain: DES48_1136; DES48_10669; DES48_10791; DES48_10515; cheB; DES48_101523; DES48_101522; DES48_101271; DES48_10417; DES48_104108; DES48_104140; DES48_11160; DES48_11159; DES48_108106; DES48_10961
Taxis, and O-methyltransferase activity: DES48_1136; DES48_10669; DES48_10791; DES48_10515; cheB; DES48_101523; DES48_101522; DES48_101271; DES48_10417; DES48_10961
CheW-like domain, and Chemotaxis methyl-accepting receptor: DES48_1136; cheB; DES48_101523; DES48_101522; DES48_101271
Cilium, and Taxis: DES48_102323; DES48_102324; DES48_102493; DES48_102494; flgK; DES48_102496; DES48_102497; DES48_102514; DES48_102515; DES48_102516; DES48_102517; DES48_101550; DES48_101549; fliE; DES48_101547; DES48_101546; DES48_101545; DES48_101544; DES48_101543; DES48_101542; DES48_101541; DES48_101540; DES48_101539; DES48_101538; DES48_101537; DES48_101536; DES48_101535; DES48_101534; DES48_101533; DES48_101532; fliP; fliQ; DES48_101529; flhB; flhA; DES48_101526; DES48_101525; DES48_101521; cheD; DES48_101519; DES48_101518; DES48_101517; DES48_101516; DES48_101254; DES48_10430; DES48_10431; DES48_101100
Cilium, and Taxis: DES48_102323; DES48_102324; DES48_102493; DES48_102494; flgK; DES48_102496; DES48_102497; DES48_102514; DES48_102515; DES48_102516; DES48_102517; DES48_101550; DES48_101549; fliE; DES48_101547; DES48_101546; DES48_101545; DES48_101544; DES48_101543; DES48_101542; DES48_101541; DES48_101540; DES48_101538; DES48_101537; DES48_101536; DES48_101535; DES48_101534; DES48_101533; DES48_101532; fliP; fliQ; DES48_101529; flhB; flhA; DES48_101526; DES48_101525; DES48_101521; cheD; DES48_101519; DES48_10430; DES48_10431
Cilium, and Taxis: DES48_102323; DES48_102324; DES48_101550; DES48_101549; fliE; DES48_101547; DES48_101546; DES48_101545; DES48_101544; DES48_101543; DES48_101542; DES48_101541; DES48_101540; DES48_101538; DES48_101536; DES48_101535; DES48_101534; DES48_101533; DES48_101532; fliP; fliQ; DES48_101529; flhB; flhA; DES48_101526; DES48_101525; DES48_101521; cheD; DES48_101519; DES48_10430; DES48_10431
Cilium: DES48_101550; DES48_101549; fliE; DES48_101547; DES48_101546; DES48_101545; DES48_101544; DES48_101543; DES48_101542; DES48_101541; DES48_101540; DES48_101538; DES48_101536; DES48_101535; DES48_101534; DES48_101532; fliP; fliQ; DES48_101529; flhB; flhA
